# acetylcholine metabolic pathway

Organism: Rattus rattus
Source: Rat Genome Database Pathway Ontology annotations
Evidence codes: ISO sequence orthology

Those metabolic reactions involved in the synthesis, utilization and/or degradation of acetylcholine - an ester of choline and acetic acid that acts as a neurotransmitter in both the peripheral nervous system and the central nervous system.

Genes annotated directly (2):
- Ache (acetylcholinesterase (Cartwright blood group)): ISO PMID:126256; ISO PMID:4008917; ISO PMID:6854006
- Chat (choline O-acetyltransferase): ISO PMID:126256; ISO PMID:4008917; ISO PMID:6854006

Identifier: PW:0000408
Parent terms: is a choline metabolic pathway; is a amine neurotransmitter metabolic pathway
